Organism: Mus musculus (translated from human by orthology)
Modification: phosphorylation

Substrates and sites (the sources may list a subunit or partner of the modifying enzyme):
1. Ctnnb1: Ser33 [REACH, SIGNOR, Sparser; PMID 19631635, 27768599, 11955436, 16293724, 19303846]; Ser37 [REACH, SIGNOR, Sparser; PMID 26910375, 27768599, 11955436, 16293724, 19303846]; Thr41 [REACH, SIGNOR, Sparser; PMID 19631635, 27768599, 11955436, 19303846, 23151663]
2. Lrp6: Ser1490 [SIGNOR; PMID 16341017]
3. Psen1: Ser353 [SIGNOR; PMID 17360711]; Ser357 [SIGNOR; PMID 17360711]
4. Ror2: Ser864 [SIGNOR; PMID 21078818]

Enzyme: Axin1